EMBL GEMs Janibacter anophelis NBRC 107843: Histidine metabolism
Organism: Janibacter anophelis NBRC 107843
14 reactions and 16 genes.
The model file names no subsystems; reactions are grouped by the subsystem or pathway that their identifiers have in BiGG, VMH, KEGG or MetaCyc, so a group may be only a fragment of its pathway.

reaction | equation | compartment | EC | gene rule | PMID
Phosphoribosylpyrophosphate synthetase | ATP + Alpha-D-Ribose 5-phosphate <=> AMP + H+ + 5-Phospho-alpha-D-ribose 1-diphosphate | cytosol | 2.7.6.1 | WP_068315795.1 | -
ATP phosphoribosyltransferase | ATP + 5-Phospho-alpha-D-ribose 1-diphosphate => Diphosphate + 1-(5-Phosphoribosyl)-ATP | cytosol | 2.4.2.17 | WP_084359995.1 | -
Phosphoribosyl-ATP pyrophosphatase | H2O + 1-(5-Phosphoribosyl)-ATP => H+ + Diphosphate + 1-(5-Phosphoribosyl)-AMP | cytosol | 3.6.1.31 | WP_068313632.1 | -
Phosphoribosyl-AMP cyclohydrolase | H2O + 1-(5-Phosphoribosyl)-AMP => 1-(5-Phosphoribosyl)-5-[(5-phosphoribosylamino)methylideneamino]imidazole-4-carboxamide | cytosol | 3.5.4.19 | WP_068313648.1 | -
1-(5-phosphoribosyl)-5-[(5-phosphoribosylamino)methylideneamino)imidazole-4-carboxamide isomerase | 1-(5-Phosphoribosyl)-5-[(5-phosphoribosylamino)methylideneamino]imidazole-4-carboxamide <=> 5-[(5-phospho-1-deoxyribulos-1-ylamino)methylideneamino]-1-(5-phosphoribosyl)imidazole-4-carboxamide | cytosol | 5.3.1.16 | WP_068318071.1 | -
Imidazole-glycerol-3-phosphate synthase | L-Glutamine + 5-[(5-phospho-1-deoxyribulos-1-ylamino)methylideneamino]-1-(5-phosphoribosyl)imidazole-4-carboxamide => 5-Amino-1-(5-Phospho-D-ribosyl)imidazole-4-carboxamide + D-erythro-1-(Imidazol-4-yl)glycerol 3-phosphate + L-Glutamate + H+ | cytosol | 4.1.3.- | WP_068313642.1 | -
Imidazoleglycerol-phosphate dehydratase | D-erythro-1-(Imidazol-4-yl)glycerol 3-phosphate => H2O + 3-(Imidazol-4-yl)-2-oxopropyl phosphate | cytosol | 4.2.1.19 | WP_068318062.1 | -
Histidinol-phosphate transaminase | L-Glutamate + 3-(Imidazol-4-yl)-2-oxopropyl phosphate => 2-Oxoglutarate + L-Histidinol phosphate | cytosol | 2.6.1.9 | WP_068318057.1 or WP_068319825.1 | -
Histidinol-phosphatase | H2O + L-Histidinol phosphate => L-Histidinol + Phosphate | cytosol | 3.1.3.15 | WP_068313748.1 or WP_068318017.1 | -
Histidinol dehydrogenase | H2O + L-Histidinol + 2 Nicotinamide adenine dinucleotide => 3 H+ + L-Histidine + 2 Nicotinamide adenine dinucleotide - reduced | cytosol | 1.1.1.23 | WP_068318054.1 | -
Histidase r | L-Histidine => Ammonium + Urocanate | cytosol | 4.3.1.3 | WP_068314714.1 | -
Urocanase | H2O + Urocanate => 4-Imidazolone-5-propanoate | cytosol | 4.2.1.49 | WP_068314716.1 | -
Imidazolonepropionase | H2O + 4-Imidazolone-5-propanoate => H+ + N-Formimidoyl-L-glutamate | cytosol | 3.5.2.7 | WP_068314665.1 | -
Formimidoylglutamase | H+ + H2O + N-Formimidoyl-L-glutamate => L-Glutamate + Formamide | cytosol | 3.5.3.8 | WP_068314663.1 | -

Genes: WP_084359995.1, WP_068314663.1, WP_068314714.1, WP_068318054.1, WP_068313748.1, WP_068318017.1, WP_068318057.1, WP_068319825.1, WP_068313642.1, WP_068318062.1, WP_068314665.1, WP_068313648.1, WP_068313632.1, WP_068318071.1, WP_068315795.1, WP_068314716.1